A KEGG organism pathway
Organism: Metabacillus dongyingensis (Prokaryotes > Bacteria > Bacilli > Metabacillus)
The steps and any description are KEGG's general ones. This genome's genes are matched to them by orthology.

[Reaction sequence 1]
1) L-Aspartate => Iminoaspartate. L-Aspartate + Oxygen <=> Iminoaspartate + Hydrogen peroxide (R00481, EC 1.4.3.16). Catalysed by L-aspartate oxidase: nadB (K8L98_18415).
2) Iminoaspartate => Quinolinate. Quinolinate + 2 H2O + Orthophosphate <=> Iminoaspartate + Glycerone phosphate (R04292, EC 2.5.1.72). Catalysed by quinolinate synthase: nadA (K8L98_18405).
3) Quinolinate => Nicotinate D-ribonucleotide. Nicotinate D-ribonucleotide + Diphosphate + CO2 <=> Quinolinate + 5-Phospho-alpha-D-ribose 1-diphosphate (R03348, EC 2.4.2.19). Catalysed by nicotinate-nucleotide pyrophosphorylase (carboxylating): nadC (K8L98_18410).
4) Nicotinate D-ribonucleotide <=> Deamino-NAD+. ATP + Nicotinate D-ribonucleotide <=> Diphosphate + Deamino-NAD+ (R03005, EC 2.7.7.18). Catalysed by nicotinate-nucleotide adenylyltransferase: K8L98_18065, nadD (K8L98_02665).
5) Deamino-NAD+ => NAD+. ATP + Deamino-NAD+ + Ammonia <=> AMP + Diphosphate + NAD+ (R00189, EC 6.3.1.5). Catalysed by NAD+ synthase: nadE (K8L98_02670).

[Further reactions]
* Nicotinate D-ribonucleotide <=> Nicotinate. Nicotinate D-ribonucleotide + Diphosphate + ADP + Orthophosphate <=> Nicotinate + 5-Phospho-alpha-D-ribose 1-diphosphate + ATP + H2O + H+ (R01724, EC 6.3.4.21). Catalysed by nicotinate phosphoribosyltransferase: K8L98_02660.
* Nicotinate D-ribonucleotide => Nicotinate D-ribonucleoside. Nicotinate D-ribonucleotide + H2O <=> Nicotinate D-ribonucleoside + Orthophosphate (R03346, EC 3.1.3.5). Catalysed by 5'-nucleotidase: K8L98_08905; 2',3'-cyclic-nucleotide 2'-phosphodiesterase / 3'-nucleotidase / 5'-nucleotidase: K8L98_03210.
* Nicotinate D-ribonucleoside <=> Nicotinate. Nicotinate D-ribonucleoside + Orthophosphate <=> Nicotinate + alpha-D-Ribose 1-phosphate + H+ (R02295, EC 2.4.2.1). Catalysed by purine-nucleoside phosphorylase: K8L98_16900; purine-nucleoside phosphorylase: deoD (K8L98_14140).
* Nicotinamide D-ribonucleotide <=> NAD+. ATP + Nicotinamide D-ribonucleotide <=> Diphosphate + NAD+ (R00137, EC 2.7.7.18). Catalysed by nicotinate-nucleotide adenylyltransferase: K8L98_18065, nadD.
* NAD+ => NADP+. ATP + NAD+ <=> ADP + NADP+ (R00104, EC 2.7.1.23). Catalysed by NAD+ kinase: K8L98_19210, K8L98_05985.
* Nicotinamide D-ribonucleotide => Nicotinamide-beta-riboside. Nicotinamide D-ribonucleotide + H2O <=> Nicotinamide-beta-riboside + Orthophosphate (R02323, EC 3.1.3.5). Catalysed by 5'-nucleotidase: K8L98_08905; 2',3'-cyclic-nucleotide 2'-phosphodiesterase / 3'-nucleotidase / 5'-nucleotidase: K8L98_03210.
* Nicotinamide-beta-riboside <=> Nicotinamide. Nicotinamide-beta-riboside + Orthophosphate <=> Nicotinamide + alpha-D-Ribose 1-phosphate (R02294, EC 2.4.2.1). Catalysed by purine-nucleoside phosphorylase: K8L98_16900; purine-nucleoside phosphorylase: deoD.

The pathway described above: Nicotinate and nicotinamide metabolism - Metabacillus dongyingensis
KEGG pathway mdg00760
Class: Metabolism > Metabolism of cofactors and vitamins

[Modules complete in this genome]
* NAD biosynthesis, aspartate => quinolinate => NAD (M00115)
